Organism: Obba rivulosa. Proteins placed by automatic annotation (unreviewed entries).

Other members. Genes: OBBRIDRAFT_797295 (A0A8E2DGT7)

Pathway: L-lysine degradation via saccharopine pathway (amino-acid degradation) in Obba rivulosa.
